Organism: Altererythrobacter epoxidivorans. Proteins placed by automatic annotation (unreviewed entries).

Sub-pathway: thiamine phosphate from 4-amino-2-methyl-5-diphosphomethylpyrimidine and 4-methyl-5-(2-phosphoethyl)-thiazole
Step 1 of 1: thiamine phosphate synthase (EC 2.5.1.3). Genes: thiE (AMC99_00989, A0A0M4MV23)
  2-[(2R,5Z)-2-carboxy-4-methylthiazol-5(2H)-ylidene]ethyl phosphate + 4-amino-2-methyl-5-(diphosphooxymethyl)pyrimidine + 2 H(+) = thiamine phosphate + CO2 + diphosphate [RHEA:47844]
  2-(2-carboxy-4-methylthiazol-5-yl)ethyl phosphate + 4-amino-2-methyl-5-(diphosphooxymethyl)pyrimidine + 2 H(+) = thiamine phosphate + CO2 + diphosphate [RHEA:47848]
  4-methyl-5-(2-phosphooxyethyl)-thiazole + 4-amino-2-methyl-5-(diphosphooxymethyl)pyrimidine + H(+) = thiamine phosphate + diphosphate [RHEA:22328]

Not placed at a step:
Member: phosphomethylpyrimidine synthase (EC 4.1.99.17). Genes: thiC (AMC99_00394, A0A0M3T9W2)
  5-amino-1-(5-phospho-beta-D-ribosyl)imidazole + S-adenosyl-L-methionine = 4-amino-2-methyl-5-(phosphooxymethyl)pyrimidine + CO + 5'-deoxyadenosine + formate + L-methionine + 3 H(+) [RHEA:24840]
Member: thiazole synthase (EC 2.8.1.10). Genes: thiG (AMC99_02508, A0A0M5KZ42)
  [ThiS sulfur-carrier protein]-C-terminal-Gly-aminoethanethioate + 2-iminoacetate + 1-deoxy-D-xylulose 5-phosphate = [ThiS sulfur-carrier protein]-C-terminal Gly-Gly + 2-[(2R,5Z)-2-carboxy-4-methylthiazol-5(2H)-ylidene]ethyl phosphate + 2 H2O + H(+) [RHEA:26297]
Other members. Genes: AMC99_00302 (A0A0M4LSQ1)

Pathway: thiamine diphosphate biosynthesis (cofactor biosynthesis) in Altererythrobacter epoxidivorans.
